EMBL GEMs Methylovulum miyakonense HT12: Glycerophospholipid metabolism
Organism: Methylovulum miyakonense HT12
136 reactions and 19 genes.
The model file names no subsystems; reactions are grouped by the subsystem or pathway that their identifiers have in BiGG, VMH, KEGG or MetaCyc, so a group may be only a fragment of its pathway.

1. Acyl-(acyl carrier protein):phosphate acyltransferase (C12:0)
   Dodecanoyl-ACP (n-C12:0ACP) + H+ + Phosphate -> Acyl carrier protein + Dodecanoly-phosphate (n-C12:0)  (cytosol)
   Genes: WP_040572757.1 or (WP_019864610.1 and WP_040572757.1)

2. Acyl-phosphate:glycerol-3-phosphate acyltransferase (C12:0)
   Dodecanoly-phosphate (n-C12:0) + Glycerol 3-phosphate -> 1-dodecanoyl-sn-glycerol 3-phosphate + H+ + Phosphate  (cytosol)
   Genes: WP_029151423.1

3. 1-tetradecanoyl-sn-glycerol 3-phosphate O-acyltransferase (n-C12:0), EC 2.3.1.51
   1-dodecanoyl-sn-glycerol 3-phosphate + Dodecanoyl-ACP (n-C12:0ACP) -> Acyl carrier protein + 1,2-didodecanoyl-sn-glycerol 3-phosphate  (cytosol)
   Genes: WP_019866000.1 or WP_019866377.1

4. CDP-diacylglycerol synthetase (n-C12:0), EC 2.7.7.41
   CTP + H+ + 1,2-didodecanoyl-sn-glycerol 3-phosphate -> CDP-1,2-didodecanoylglycerol + Diphosphate  (cytosol)
   Genes: WP_029151577.1

5. Phosphatidylglycerol synthase (n-C12:0), EC 2.7.8.5
   CDP-1,2-didodecanoylglycerol + Glycerol 3-phosphate -> CMP + H+ + Phosphatidylglycerophosphate (didodecanoyl, n-C12:0)  (cytosol)
   Genes: WP_019866658.1

6. Phosphatidylglycerol phosphate phosphatase (n-C14:0), EC 3.1.3.27
   H2O + Phosphatidylglycerophosphate (didodecanoyl, n-C12:0) -> Phosphatidylglycerol (didodecanoyl, n-C12:0) + Phosphate  (cytosol)
   Genes: WP_019865746.1

7. Phosphatidylserine syntase (n-C12:0), EC 2.7.8.8
   CDP-1,2-didodecanoylglycerol + L-Serine -> CMP + H+ + Phosphatidylserine (didodecanoyl, n-C12:0)  (cytosol)
   Genes: WP_029151783.1

8. Phosphatidylserine decarboxylase (n-C12:0), EC 4.1.1.65
   H+ + Phosphatidylserine (didodecanoyl, n-C12:0) -> CO2 + Phosphatidylethanolamine (didodecanoyl, n-C12:0)  (cytosol)
   Genes: WP_019865111.1

9. Phosphatidate phosphatase (n-C12:0)
   H2O + 1,2-didodecanoyl-sn-glycerol 3-phosphate -> 1,2-Diacyl-sn-glycerol (didodecanoyl, n-C12:0) + Phosphate  (cytosol)

10. Diacylglycerol kinase (n-C12:0)
   1,2-Diacyl-sn-glycerol (didodecanoyl, n-C12:0) + ATP -> ADP + H+ + 1,2-didodecanoyl-sn-glycerol 3-phosphate  (cytosol)
   Genes: WP_019866775.1

11. Acylphosphatase (C12:0)
   Dodecanoly-phosphate (n-C12:0) + H2O -> Dodecanoate (n-C12:0) + 2 H+ + Phosphate  (cytosol)
   Genes: WP_019866936.1

12. 2-acyl-glycerophospho-ethanolamine acyltransferase (n-C12:0)
   2-Acyl-sn-glycero-3-phosphoethanolamine (n-C12:0) + ATP + Dodecanoate (n-C12:0) -> AMP + Phosphatidylethanolamine (didodecanoyl, n-C12:0) + Diphosphate  (cytosol)
   Genes: WP_019867348.1

13. 2-acyl-glycerophospho-glycerol acyltransferase (n-C12:0)
   2-Acyl-sn-glycero-3-phosphoglycerol (n-C12:0) + ATP + Dodecanoate (n-C12:0) -> AMP + Phosphatidylglycerol (didodecanoyl, n-C12:0) + Diphosphate  (cytosol)
   Genes: WP_019867348.1

14. Acyl-(acyl carrier protein):phosphate acyltransferase (C14:0)
   H+ + Myristoyl-ACP (n-C14:0ACP) + Phosphate -> Acyl carrier protein + Tetradecanoyl-phosphate (n-C14:0)  (cytosol)
   Genes: WP_040572757.1 or (WP_019864610.1 and WP_040572757.1)

15. Acyl-phosphate:glycerol-3-phosphate acyltransferase (C14:0)
   Glycerol 3-phosphate + Tetradecanoyl-phosphate (n-C14:0) -> 1-tetradecanoyl-sn-glycerol 3-phosphate + H+ + Phosphate  (cytosol)
   Genes: WP_029151423.1

16. 1-tetradecanoyl-sn-glycerol 3-phosphate O-acyltransferase (n-C14:0), EC 2.3.1.51
   1-tetradecanoyl-sn-glycerol 3-phosphate + Myristoyl-ACP (n-C14:0ACP) -> Acyl carrier protein + 1,2-ditetradecanoyl-sn-glycerol 3-phosphate  (cytosol)
   Genes: WP_019866000.1 or WP_019866377.1

17. CDP-diacylglycerol synthetase (n-C14:0), EC 2.7.7.41
   CTP + H+ + 1,2-ditetradecanoyl-sn-glycerol 3-phosphate -> CDP-1,2-ditetradecanoylglycerol + Diphosphate  (cytosol)
   Genes: WP_029151577.1

18. CDP-Diacylglycerol pyrophostatase (n-C14:0), EC 3.6.1.26
   CDP-1,2-ditetradecanoylglycerol + H2O -> CMP + 2 H+ + 1,2-ditetradecanoyl-sn-glycerol 3-phosphate  (cytosol)

19. Phosphatidate phosphatase (n-C14:0)
   H2O + 1,2-ditetradecanoyl-sn-glycerol 3-phosphate -> 1,2-Diacyl-sn-glycerol (ditetradecanoyl, n-C14:0) + Phosphate  (cytosol)

20. Diacylglycerol kinase (n-C14:0)
   1,2-Diacyl-sn-glycerol (ditetradecanoyl, n-C14:0) + ATP -> ADP + H+ + 1,2-ditetradecanoyl-sn-glycerol 3-phosphate  (cytosol)
   Genes: WP_019866775.1

21. Acylphosphatase (C14:0)
   H2O + Tetradecanoyl-phosphate (n-C14:0) -> 2 H+ + Phosphate + Tetradecanoate (n-C14:0)  (cytosol)
   Genes: WP_019866936.1

22. 2-acyl-glycerophospho-ethanolamine acyltransferase (n-C14:0)
   2-Acyl-sn-glycero-3-phosphoethanolamine (n-C14:0) + ATP + Tetradecanoate (n-C14:0) -> AMP + Phosphatidylethanolamine (ditetradecanoyl, n-C14:0) + Diphosphate  (cytosol)
   Genes: WP_019867348.1

23. 2-acyl-glycerophospho-glycerol acyltransferase (n-C14:0)
   2-Acyl-sn-glycero-3-phosphoglycerol (n-C14:0) + ATP + Tetradecanoate (n-C14:0) -> AMP + Phosphatidylglycerol (ditetradecanoyl, n-C14:0) + Diphosphate  (cytosol)
   Genes: WP_019867348.1

24. Acyl-(acyl carrier protein):phosphate acyltransferase (C14:1)
   H+ + Phosphate + Cis-tetradec-7-enoyl-[acyl-carrier protein] (n-C14:1) -> Acyl carrier protein + Tetradecanoyl-phosphate (n-C14:1)  (cytosol)
   Genes: WP_040572757.1 or (WP_019864610.1 and WP_040572757.1)

25. Acyl-phosphate:glycerol-3-phosphate acyltransferase (C14:1)
   Glycerol 3-phosphate + Tetradecanoyl-phosphate (n-C14:1) -> 1-tetradec-7-enoyl-sn-glycerol 3-phosphate + H+ + Phosphate  (cytosol)
   Genes: WP_029151423.1

26. 1-tetradec-7-enoyl-sn-glycerol 3-phosphate O-acyltransferase (n-C14:1), EC 2.3.1.51
   1-tetradec-7-enoyl-sn-glycerol 3-phosphate + Cis-tetradec-7-enoyl-[acyl-carrier protein] (n-C14:1) -> Acyl carrier protein + 1,2-ditetradec-7-enoyl-sn-glycerol 3-phosphate  (cytosol)
   Genes: WP_019866000.1

27. CDP-diacylglycerol synthetase (n-C14:1), EC 2.7.7.41
   CTP + H+ + 1,2-ditetradec-7-enoyl-sn-glycerol 3-phosphate -> CDP-1,2-ditetradec-7-enoylglycerol + Diphosphate  (cytosol)
   Genes: WP_029151577.1

28. CDP-Diacylglycerol pyrophostatase (n-C14:1), EC 3.6.1.26
   CDP-1,2-ditetradec-7-enoylglycerol + H2O -> CMP + 2 H+ + 1,2-ditetradec-7-enoyl-sn-glycerol 3-phosphate  (cytosol)

29. Phosphatidate phosphatase (n-C14:1)
   H2O + 1,2-ditetradec-7-enoyl-sn-glycerol 3-phosphate -> 1,2-Diacyl-sn-glycerol (ditetradec-7-enoyl, n-C14:1) + Phosphate  (cytosol)

30. Diacylglycerol kinase (n-C14:1)
   1,2-Diacyl-sn-glycerol (ditetradec-7-enoyl, n-C14:1) + ATP -> ADP + H+ + 1,2-ditetradec-7-enoyl-sn-glycerol 3-phosphate  (cytosol)
   Genes: WP_019866775.1

31. Acylphosphatase (C14:1)
   H2O + Tetradecanoyl-phosphate (n-C14:1) -> 2 H+ + Phosphate + Tetradecenoate (n-C14:1)  (cytosol)
   Genes: WP_019866936.1

32. 2-acyl-glycerophospho-ethanolamine acyltransferase (n-C14:1)
   2-Acyl-sn-glycero-3-phosphoethanolamine (n-C14:1) + ATP + Tetradecenoate (n-C14:1) -> AMP + Phosphatidylethanolamine (ditetradec-7-enoyl, n-C14:1) + Diphosphate  (cytosol)
   Genes: WP_019867348.1

33. 2-acyl-glycerophospho-glycerol acyltransferase (n-C14:1)
   2-Acyl-sn-glycero-3-phosphoglycerol (n-C14:1) + ATP + Tetradecenoate (n-C14:1) -> AMP + Phosphatidylglycerol (ditetradec-7-enoyl, n-C14:1) + Diphosphate  (cytosol)
   Genes: WP_019867348.1

34. Acyl-(acyl carrier protein):phosphate acyltransferase (C16:0)
   H+ + Palmitoyl-ACP (n-C16:0ACP) + Phosphate -> Acyl carrier protein + Hexadecanoyl-phosphate (n-C16:0)  (cytosol)
   Genes: WP_040572757.1 or (WP_019864610.1 and WP_040572757.1)

35. Acyl-phosphate:glycerol-3-phosphate acyltransferase (C16:0)
   Glycerol 3-phosphate + Hexadecanoyl-phosphate (n-C16:0) -> 1-hexadecanoyl-sn-glycerol 3-phosphate + H+ + Phosphate  (cytosol)
   Genes: WP_029151423.1

36. 1-hexadecanoyl-sn-glycerol 3-phosphate O-acyltransferase (n-C16:0), EC 2.3.1.51
   1-hexadecanoyl-sn-glycerol 3-phosphate + Palmitoyl-ACP (n-C16:0ACP) -> Acyl carrier protein + 1,2-dihexadecanoyl-sn-glycerol 3-phosphate  (cytosol)
   Genes: WP_019866000.1 or WP_019866377.1 or WP_019867179.1

37. CDP-diacylglycerol synthetase (n-C16:0), EC 2.7.7.41
   CTP + H+ + 1,2-dihexadecanoyl-sn-glycerol 3-phosphate -> CDP-1,2-dihexadecanoylglycerol + Diphosphate  (cytosol)
   Genes: WP_029151577.1

38. CDPPT160
   CDP-1,2-dihexadecanoylglycerol + Myo-Inositol -> CMP + H+ + Phosphatidyl 1D myo inositol  (cytosol)

39. Phosphatidylglycerol synthase (n-C16:0), EC 2.7.8.5
   CDP-1,2-dihexadecanoylglycerol + Glycerol 3-phosphate -> CMP + H+ + Phosphatidylglycerophosphate (dihexadecanoyl, n-C16:0)  (cytosol)
   Genes: WP_019866658.1

40. Phosphatidylglycerol phosphate phosphatase (n-C16:0), EC 3.1.3.27
   H2O + Phosphatidylglycerophosphate (dihexadecanoyl, n-C16:0) -> Phosphatidylglycerol (dihexadecanoyl, n-C16:0) + Phosphate  (cytosol)
   Genes: WP_019865746.1

41. Phosphatidylserine syntase (n-C16:0), EC 2.7.8.8
   CDP-1,2-dihexadecanoylglycerol + L-Serine -> CMP + H+ + Phosphatidylserine (dihexadecanoyl, n-C16:0)  (cytosol)
   Genes: WP_029151783.1

42. Phosphatidylserine decarboxylase (n-C16:0), EC 4.1.1.65
   H+ + Phosphatidylserine (dihexadecanoyl, n-C16:0) -> CO2 + Phosphatidylethanolamine (dihexadecanoyl, n-C16:0)  (cytosol)
   Genes: WP_019865111.1

43. Phosphatidate phosphatase (n-C16:0), EC 3.1.3.4
   H2O + 1,2-dihexadecanoyl-sn-glycerol 3-phosphate -> 1,2-Diacyl-sn-glycerol (dihexadecanoyl, n-C16:0) + Phosphate  (cytosol)
   Genes: WP_019865315.1

44. Diacylglycerol kinase (n-C16:0), EC 2.7.1.107
   1,2-Diacyl-sn-glycerol (dihexadecanoyl, n-C16:0) + ATP -> ADP + H+ + 1,2-dihexadecanoyl-sn-glycerol 3-phosphate  (cytosol)
   Genes: WP_019866775.1

45. Acylphosphatase (C16:0)
   H2O + Hexadecanoyl-phosphate (n-C16:0) -> 2 H+ + Hexadecanoate (n-C16:0) + Phosphate  (cytosol)
   Genes: WP_019866936.1

46. 2-acyl-glycerophospho-ethanolamine acyltransferase (n-C16:0), EC 2.3.1.40
   2-Acyl-sn-glycero-3-phosphoethanolamine (n-C16:0) + ATP + Hexadecanoate (n-C16:0) -> AMP + Phosphatidylethanolamine (dihexadecanoyl, n-C16:0) + Diphosphate  (cytosol)
   Genes: WP_019867348.1

47. 2-acyl-glycerophospho-glycerol acyltransferase (n-C16:0)
   2-Acyl-sn-glycero-3-phosphoglycerol (n-C16:0) + ATP + Hexadecanoate (n-C16:0) -> AMP + Phosphatidylglycerol (dihexadecanoyl, n-C16:0) + Diphosphate  (cytosol)
   Genes: WP_019867348.1

48. Acyl-(acyl carrier protein):phosphate acyltransferase (C16:1)
   H+ + Cis-hexadec-9-enoyl-[acyl-carrier protein] (n-C16:1) + Phosphate -> Acyl carrier protein + Hexadecanoyl-phosphate (n-C16:1)  (cytosol)
   Genes: WP_040572757.1 or (WP_019864610.1 and WP_040572757.1)

49. Acyl-phosphate:glycerol-3-phosphate acyltransferase (C16:1)
   Glycerol 3-phosphate + Hexadecanoyl-phosphate (n-C16:1) -> 1-hexadec-9-enoyl-sn-glycerol 3-phosphate + H+ + Phosphate  (cytosol)
   Genes: WP_029151423.1

50. 1-hexadec-7-enoyl-sn-glycerol 3-phosphate O-acyltransferase (n-C16:1), EC 2.3.1.51
   1-hexadec-9-enoyl-sn-glycerol 3-phosphate + Cis-hexadec-9-enoyl-[acyl-carrier protein] (n-C16:1) -> Acyl carrier protein + 1,2-dihexadec-9-enoyl-sn-glycerol 3-phosphate  (cytosol)
   Genes: WP_019866000.1 or WP_019866377.1

51. CDP-diacylglycerol synthetase (n-C16:1), EC 2.7.7.41
   CTP + H+ + 1,2-dihexadec-9-enoyl-sn-glycerol 3-phosphate -> CDP-1,2-dihexadec-9-enoylglycerol + Diphosphate  (cytosol)
   Genes: WP_029151577.1

52. Phosphatidylglycerol synthase (n-C16:1), EC 2.7.8.5
   CDP-1,2-dihexadec-9-enoylglycerol + Glycerol 3-phosphate -> CMP + H+ + Phosphatidylglycerophosphate (dihexadec-9-enoyl, n-C16:1)  (cytosol)
   Genes: WP_019866658.1

53. Phosphatidylglycerol phosphate phosphatase (n-C16:1), EC 3.1.3.27
   H2O + Phosphatidylglycerophosphate (dihexadec-9-enoyl, n-C16:1) -> Phosphatidylglycerol (dihexadec-9-enoyl, n-C16:1) + Phosphate  (cytosol)
   Genes: WP_019865746.1

54. Phosphatidylserine syntase (n-C16:1), EC 2.7.8.8
   CDP-1,2-dihexadec-9-enoylglycerol + L-Serine -> CMP + H+ + Phosphatidylserine (dihexadec-9-enoyl, n-C16:1)  (cytosol)
   Genes: WP_029151783.1

55. Phosphatidylserine decarboxylase (n-C16:1), EC 4.1.1.65
   H+ + Phosphatidylserine (dihexadec-9-enoyl, n-C16:1) -> CO2 + Phosphatidylethanolamine (dihexadec-9enoyl, n-C16:1)  (cytosol)
   Genes: WP_019865111.1

56. Phosphatidate phosphatase (n-C16:1)
   H2O + 1,2-dihexadec-9-enoyl-sn-glycerol 3-phosphate -> 1,2-Diacyl-sn-glycerol (dihexadec-9-enoyl, n-C16:1) + Phosphate  (cytosol)

57. Diacylglycerol kinase (n-C16:1)
   1,2-Diacyl-sn-glycerol (dihexadec-9-enoyl, n-C16:1) + ATP -> ADP + H+ + 1,2-dihexadec-9-enoyl-sn-glycerol 3-phosphate  (cytosol)
   Genes: WP_019866775.1

58. Acylphosphatase (C16:1)
   H2O + Hexadecanoyl-phosphate (n-C16:1) -> 2 H+ + Hexadecenoate (n-C16:1) + Phosphate  (cytosol)
   Genes: WP_019866936.1

59. 2-acyl-glycerophospho-ethanolamine acyltransferase (n-C16:1)
   2-Acyl-sn-glycero-3-phosphoethanolamine (n-C16:1) + ATP + Hexadecenoate (n-C16:1) -> AMP + Phosphatidylethanolamine (dihexadec-9enoyl, n-C16:1) + Diphosphate  (cytosol)
   Genes: WP_019867348.1

60. 2-acyl-glycerophospho-glycerol acyltransferase (n-C16:1)
   2-Acyl-sn-glycero-3-phosphoglycerol (n-C16:1) + ATP + Hexadecenoate (n-C16:1) -> AMP + Phosphatidylglycerol (dihexadec-9-enoyl, n-C16:1) + Diphosphate  (cytosol)
   Genes: WP_019867348.1

61. Acyl-(acyl carrier protein):phosphate acyltransferase (C18:0)
   H+ + Octadecanoyl-ACP (n-C18:0ACP) + Phosphate -> Acyl carrier protein + Octadecanoyl-phosphate (n-C18:0)  (cytosol)
   Genes: WP_040572757.1 or (WP_019864610.1 and WP_040572757.1)

62. Acyl-phosphate:glycerol-3-phosphate acyltransferase (C18:0)
   Glycerol 3-phosphate + Octadecanoyl-phosphate (n-C18:0) -> 1-octadecanoyl-sn-glycerol 3-phosphate + H+ + Phosphate  (cytosol)
   Genes: WP_029151423.1

63. 1-octadecanoyl-sn-glycerol 3-phosphate O-acyltransferase (n-C18:0), EC 2.3.1.51
   1-octadecanoyl-sn-glycerol 3-phosphate + Octadecanoyl-ACP (n-C18:0ACP) -> Acyl carrier protein + 1,2-dioctadecanoyl-sn-glycerol 3-phosphate  (cytosol)
   Genes: WP_019866000.1 or WP_019866377.1

64. CDP-diacylglycerol synthetase (n-C18:0), EC 2.7.7.41
   CTP + H+ + 1,2-dioctadecanoyl-sn-glycerol 3-phosphate -> CDP-1,2-dioctadecanoylglycerol + Diphosphate  (cytosol)
   Genes: WP_029151577.1

65. Phosphatidylglycerol synthase (n-C18:0), EC 2.7.8.5
   CDP-1,2-dioctadecanoylglycerol + Glycerol 3-phosphate -> CMP + H+ + Phosphatidylglycerophosphate (dioctadecanoyl, n-C18:0)  (cytosol)
   Genes: WP_019866658.1

66. Phosphatidylglycerol phosphate phosphatase (n-C18:0), EC 3.1.3.27
   H2O + Phosphatidylglycerophosphate (dioctadecanoyl, n-C18:0) -> Phosphatidylglycerol (dioctadecanoyl, n-C18:0) + Phosphate  (cytosol)
   Genes: WP_019865746.1

67. Phosphatidylserine syntase (n-C18:0), EC 2.7.8.8
   CDP-1,2-dioctadecanoylglycerol + L-Serine -> CMP + H+ + Phosphatidylserine (dioctadecanoyl, n-C18:0)  (cytosol)
   Genes: WP_029151783.1

68. Phosphatidylserine decarboxylase (n-C18:0), EC 4.1.1.65
   H+ + Phosphatidylserine (dioctadecanoyl, n-C18:0) -> CO2 + Phosphatidylethanolamine (dioctadecanoyl, n-C18:0)  (cytosol)
   Genes: WP_019865111.1

69. Phosphatidate phosphatase (n-C18:0)
   H2O + 1,2-dioctadecanoyl-sn-glycerol 3-phosphate -> 1,2-Diacyl-sn-glycerol (dioctadecanoyl, n-C18:0) + Phosphate  (cytosol)

70. Diacylglycerol kinase (n-C18:0)
   1,2-Diacyl-sn-glycerol (dioctadecanoyl, n-C18:0) + ATP -> ADP + H+ + 1,2-dioctadecanoyl-sn-glycerol 3-phosphate  (cytosol)
   Genes: WP_019866775.1

71. Acylphosphatase (C18:0)
   H2O + Octadecanoyl-phosphate (n-C18:0) -> 2 H+ + Octadecanoate (n-C18:0) + Phosphate  (cytosol)
   Genes: WP_019866936.1

72. 2-acyl-glycerophospho-ethanolamine acyltransferase (n-C18:0), EC 2.3.1.40
   2-Acyl-sn-glycero-3-phosphoethanolamine (n-C18:0) + ATP + Octadecanoate (n-C18:0) -> AMP + Phosphatidylethanolamine (dioctadecanoyl, n-C18:0) + Diphosphate  (cytosol)
   Genes: WP_019867348.1

73. 2-acyl-glycerophospho-glycerol acyltransferase (n-C18:0)
   2-Acyl-sn-glycero-3-phosphoglycerol (n-C18:0) + ATP + Octadecanoate (n-C18:0) -> AMP + Phosphatidylglycerol (dioctadecanoyl, n-C18:0) + Diphosphate  (cytosol)
   Genes: WP_019867348.1

74. Acyl-(acyl carrier protein):phosphate acyltransferase (C18:1)
   H+ + Cis-octadec-11-enoyl-[acyl-carrier protein] (n-C18:1) + Phosphate -> Acyl carrier protein + Octadecanoyl-phosphate (n-C18:1)  (cytosol)
   Genes: WP_040572757.1 or (WP_019864610.1 and WP_040572757.1)

75. Acyl-phosphate:glycerol-3-phosphate acyltransferase (C18:1)
   Glycerol 3-phosphate + Octadecanoyl-phosphate (n-C18:1) -> 1-octadec-11-enoyl-sn-glycerol 3-phosphate + H+ + Phosphate  (cytosol)
   Genes: WP_029151423.1

76. 1-octadec-7-enoyl-sn-glycerol 3-phosphate O-acyltransferase (n-C18:1), EC 2.3.1.51
   1-octadec-11-enoyl-sn-glycerol 3-phosphate + Cis-octadec-11-enoyl-[acyl-carrier protein] (n-C18:1) -> Acyl carrier protein + 1,2-dioctadec-11-enoyl-sn-glycerol 3-phosphate  (cytosol)
   Genes: WP_019866000.1 or WP_019866377.1

77. CDP-diacylglycerol synthetase (n-C18:1), EC 2.7.7.41
   CTP + H+ + 1,2-dioctadec-11-enoyl-sn-glycerol 3-phosphate -> CDP-1,2-dioctadec-11-enoylglycerol + Diphosphate  (cytosol)
   Genes: WP_029151577.1

78. Phosphatidylglycerol synthase (n-C18:1), EC 2.7.8.5
   CDP-1,2-dioctadec-11-enoylglycerol + Glycerol 3-phosphate -> CMP + H+ + Phosphatidylglycerophosphate (dioctadec-11-enoyl, n-C18:1)  (cytosol)
   Genes: WP_019866658.1

79. Phosphatidylglycerol phosphate phosphatase (n-C18:1), EC 3.1.3.27
   H2O + Phosphatidylglycerophosphate (dioctadec-11-enoyl, n-C18:1) -> Phosphatidylglycerol (dioctadec-11-enoyl, n-C18:1) + Phosphate  (cytosol)
   Genes: WP_019865746.1

80. Phosphatidylserine syntase (n-C18:1), EC 2.7.8.8
   CDP-1,2-dioctadec-11-enoylglycerol + L-Serine -> CMP + H+ + Phosphatidylserine (dioctadec-11-enoyl, n-C18:1)  (cytosol)
   Genes: WP_029151783.1

81. Phosphatidylserine decarboxylase (n-C18:1), EC 4.1.1.65
   H+ + Phosphatidylserine (dioctadec-11-enoyl, n-C18:1) -> CO2 + Phosphatidylethanolamine (dioctadec-11-enoyl, n-C18:1)  (cytosol)
   Genes: WP_019865111.1

82. Phosphatidate phosphatase (n-C18:1)
   H2O + 1,2-dioctadec-11-enoyl-sn-glycerol 3-phosphate -> 1,2-Diacyl-sn-glycerol (dioctadec-11-enoyl, n-C18:1) + Phosphate  (cytosol)

83. Diacylglycerol kinase (n-C18:1)
   1,2-Diacyl-sn-glycerol (dioctadec-11-enoyl, n-C18:1) + ATP -> ADP + H+ + 1,2-dioctadec-11-enoyl-sn-glycerol 3-phosphate  (cytosol)
   Genes: WP_019866775.1

84. Acylphosphatase (C18:1)
   H2O + Octadecanoyl-phosphate (n-C18:1) -> 2 H+ + Octadecenoate (n-C18:1) + Phosphate  (cytosol)
   Genes: WP_019866936.1

85. 2-acyl-glycerophospho-ethanolamine acyltransferase (n-C18:1)
   2-Acyl-sn-glycero-3-phosphoethanolamine (n-C18:1) + ATP + Octadecenoate (n-C18:1) -> AMP + Phosphatidylethanolamine (dioctadec-11-enoyl, n-C18:1) + Diphosphate  (cytosol)
   Genes: WP_019867348.1

86. 2-acyl-glycerophospho-glycerol acyltransferase (n-C18:1)
   2-Acyl-sn-glycero-3-phosphoglycerol (n-C18:1) + ATP + Octadecenoate (n-C18:1) -> AMP + Phosphatidylglycerol (dioctadec-11-enoyl, n-C18:1) + Diphosphate  (cytosol)
   Genes: WP_019867348.1

87. Glycerol-3-phosphate dehydrogenase (NADP), EC 1.1.1.94
   Dihydroxyacetone phosphate + H+ + NADPH -> Glycerol 3-phosphate + NADP+  (cytosol)
   Genes: WP_019866912.1

88. Lysophospholipase L2 (2-acylglycerophosphotidate, n-C12:0), EC 3.1.1.5
   2-dodecanoyl-sn-glycerol 3-phosphate + H2O -> Dodecanoate (n-C12:0) + Glycerol 3-phosphate + 2 H+  (cytosol)

89. Lysophospholipase L2 (2-acylglycerophosphotidate, n-C14:0), EC 3.1.1.5
   2-tetradecanoyl-sn-glycerol 3-phosphate + H2O -> Glycerol 3-phosphate + 2 H+ + Tetradecanoate (n-C14:0)  (cytosol)

90. Lysophospholipase L2 (2-acylglycerophosphotidate, n-C14:1), EC 3.1.1.5
   2-tetradec-7-enoyl-sn-glycerol 3-phosphate + H2O -> Glycerol 3-phosphate + 2 H+ + Tetradecenoate (n-C14:1)  (cytosol)

91. Lysophospholipase L2 (2-acylglycerophosphotidate, n-C16:0), EC 3.1.1.5
   2-hexadecanoyl-sn-glycerol 3-phosphate + H2O -> Glycerol 3-phosphate + 2 H+ + Hexadecanoate (n-C16:0)  (cytosol)

92. Lysophospholipase L2 (2-acylglycerophosphotidate, n-C16:1)
   2-hexadec-9-enoyl-sn-glycerol 3-phosphate + H2O -> Glycerol 3-phosphate + 2 H+ + Hexadecenoate (n-C16:1)  (cytosol)

93. Lysophospholipase L2 (2-acylglycerophosphotidate, n-C18:0), EC 3.1.1.5
   2-octadecanoyl-sn-glycerol 3-phosphate + H2O -> Glycerol 3-phosphate + 2 H+ + Octadecanoate (n-C18:0)  (cytosol)

94. Lysophospholipase L2 (2-acylglycerophosphotidate, n-C18:1)
   2-octadec-11-enoyl-sn-glycerol 3-phosphate + H2O -> Glycerol 3-phosphate + 2 H+ + Octadecenoate (n-C18:1)  (cytosol)

95. Lysophospholipase L2 (2-acylglycerophosphoethanolamine, n-C12:0)
   2-Acyl-sn-glycero-3-phosphoethanolamine (n-C12:0) + H2O -> Dodecanoate (n-C12:0) + Sn-Glycero-3-phosphoethanolamine + H+  (cytosol)

96. Glycerophosphodiester phosphodiesterase (Glycerophosphoethanolamine), EC 3.1.4.46
   Sn-Glycero-3-phosphoethanolamine + H2O -> Ethanolamine + Glycerol 3-phosphate + H+  (cytosol)
   Genes: WP_019865863.1

97. Lysophospholipase L2 (2-acylglycerophosphoethanolamine, n-C16:0), EC 3.1.1.5
   2-Acyl-sn-glycero-3-phosphoethanolamine (n-C16:0) + H2O -> Sn-Glycero-3-phosphoethanolamine + H+ + Hexadecanoate (n-C16:0)  (cytosol)
   Genes: WP_019867525.1

98. Lysophospholipase L2 (2-acylglycerophosphoethanolamine, n-C16:1)
   2-Acyl-sn-glycero-3-phosphoethanolamine (n-C16:1) + H2O -> Sn-Glycero-3-phosphoethanolamine + H+ + Hexadecenoate (n-C16:1)  (cytosol)

99. Lysophospholipase L2 (2-acylglycerophosphoethanolamine, n-C18:0), EC 3.1.1.5
   2-Acyl-sn-glycero-3-phosphoethanolamine (n-C18:0) + H2O -> Sn-Glycero-3-phosphoethanolamine + H+ + Octadecanoate (n-C18:0)  (cytosol)
   Genes: WP_019867525.1

100. Lysophospholipase L2 (2-acylglycerophosphoethanolamine, n-C18:1)
   2-Acyl-sn-glycero-3-phosphoethanolamine (n-C18:1) + H2O -> Sn-Glycero-3-phosphoethanolamine + H+ + Octadecenoate (n-C18:1)  (cytosol)

101. Phosphatidylglycerol phosphate phosphatase (periplasm, n-C14:0), EC 3.1.3.27
   H2O + Phosphatidylglycerophosphate (didodecanoyl, n-C12:0) -> Phosphatidylglycerol (didodecanoyl, n-C12:0) + Phosphate  (periplasm)
   Genes: WP_019865746.1

102. Phospholipase A1 (phosphatidylglycerol, n-C12:0) (periplasm)
   H2O + Phosphatidylglycerol (didodecanoyl, n-C12:0) -> 2-Acyl-sn-glycero-3-phosphoglycerol (n-C12:0) + Dodecanoate (n-C12:0) + H+  (periplasm)

103. Phospholipase A2 (phosphatidylglycerol, n-C12:0) (periplasm)
   H2O + Phosphatidylglycerol (didodecanoyl, n-C12:0) -> 1-Acyl-sn-glycero-3-phosphoglycerol (n-C12:0) + Dodecanoate (n-C12:0) + H+  (periplasm)

104. Lysophospholipase L1 (2-acylglycerophosphoglycerol, n-C12:0) (periplasm)
   1-Acyl-sn-glycero-3-phosphoglycerol (n-C12:0) + H2O -> Dodecanoate (n-C12:0) + Glycerophosphoglycerol + H+  (periplasm)
   Genes: WP_019864594.1

105. Phosphatidylglycerol phosphate phosphatase (periplasm, n-C16:0), EC 3.1.3.27
   H2O + Phosphatidylglycerophosphate (dihexadecanoyl, n-C16:0) -> Phosphatidylglycerol (dihexadecanoyl, n-C16:0) + Phosphate  (periplasm)
   Genes: WP_019865746.1

106. Phospholipase A1 (phosphatidylglycerol, n-C16:0) (periplasm)
   H2O + Phosphatidylglycerol (dihexadecanoyl, n-C16:0) -> 2-Acyl-sn-glycero-3-phosphoglycerol (n-C16:0) + H+ + Hexadecanoate (n-C16:0)  (periplasm)

107. Phospholipase A2 (phosphatidylglycerol, n-C16:0) (periplasm)
   H2O + Phosphatidylglycerol (dihexadecanoyl, n-C16:0) -> 1-Acyl-sn-glycero-3-phosphoglycerol (n-C16:0) + H+ + Hexadecanoate (n-C16:0)  (periplasm)

108. Lysophospholipase L1 (2-acylglycerophosphoglycerol, n-C16:0) (periplasm)
   1-Acyl-sn-glycero-3-phosphoglycerol (n-C16:0) + H2O -> Glycerophosphoglycerol + H+ + Hexadecanoate (n-C16:0)  (periplasm)
   Genes: WP_019864594.1

109. Phosphatidylglycerol phosphate phosphatase (periplasm, n-C16:1), EC 3.1.3.27
   H2O + Phosphatidylglycerophosphate (dihexadec-9-enoyl, n-C16:1) -> Phosphatidylglycerol (dihexadec-9-enoyl, n-C16:1) + Phosphate  (periplasm)
   Genes: WP_019865746.1

110. Phospholipase A1 (phosphatidylglycerol, n-C16:1) (periplasm)
   H2O + Phosphatidylglycerol (dihexadec-9-enoyl, n-C16:1) -> 2-Acyl-sn-glycero-3-phosphoglycerol (n-C16:1) + H+ + Hexadecenoate (n-C16:1)  (periplasm)

111. Phospholipase A2 (phosphatidylglycerol, n-C16:1) (periplasm)
   H2O + Phosphatidylglycerol (dihexadec-9-enoyl, n-C16:1) -> 1-Acyl-sn-glycero-3-phosphoglycerol (n-C16:1) + H+ + Hexadecenoate (n-C16:1)  (periplasm)

112. Lysophospholipase L1 (2-acylglycerophosphoglycerol, n-C16:1) (periplasm)
   1-Acyl-sn-glycero-3-phosphoglycerol (n-C16:1) + H2O -> Glycerophosphoglycerol + H+ + Hexadecenoate (n-C16:1)  (periplasm)
   Genes: WP_019864594.1

113. Phosphatidylglycerol phosphate phosphatase (periplasm, n-C18:0), EC 3.1.3.27
   H2O + Phosphatidylglycerophosphate (dioctadecanoyl, n-C18:0) -> Phosphatidylglycerol (dioctadecanoyl, n-C18:0) + Phosphate  (periplasm)
   Genes: WP_019865746.1

114. Phospholipase A1 (phosphatidylglycerol, n-C18:0) (periplasm)
   H2O + Phosphatidylglycerol (dioctadecanoyl, n-C18:0) -> 2-Acyl-sn-glycero-3-phosphoglycerol (n-C18:0) + H+ + Octadecanoate (n-C18:0)  (periplasm)

115. Phospholipase A2 (phosphatidylglycerol, n-C18:0) (periplasm)
   H2O + Phosphatidylglycerol (dioctadecanoyl, n-C18:0) -> 1-Acyl-sn-glycero-3-phosphoglycerol (n-C18:0) + H+ + Octadecanoate (n-C18:0)  (periplasm)

116. Lysophospholipase L1 (2-acylglycerophosphoglycerol, n-C18:0) (periplasm)
   1-Acyl-sn-glycero-3-phosphoglycerol (n-C18:0) + H2O -> Glycerophosphoglycerol + H+ + Octadecanoate (n-C18:0)  (periplasm)
   Genes: WP_019864594.1

117. Phosphatidylglycerol phosphate phosphatase (periplasm, n-C18:1), EC 3.1.3.27
   H2O + Phosphatidylglycerophosphate (dioctadec-11-enoyl, n-C18:1) -> Phosphatidylglycerol (dioctadec-11-enoyl, n-C18:1) + Phosphate  (periplasm)
   Genes: WP_019865746.1

118. Phospholipase A1 (phosphatidylglycerol, n-C18:1) (periplasm)
   H2O + Phosphatidylglycerol (dioctadec-11-enoyl, n-C18:1) -> 2-Acyl-sn-glycero-3-phosphoglycerol (n-C18:1) + H+ + Octadecenoate (n-C18:1)  (periplasm)

119. Phospholipase A2 (phosphatidylglycerol, n-C18:1) (periplasm)
   H2O + Phosphatidylglycerol (dioctadec-11-enoyl, n-C18:1) -> 1-Acyl-sn-glycero-3-phosphoglycerol (n-C18:1) + H+ + Octadecenoate (n-C18:1)  (periplasm)

120. Lysophospholipase L1 (2-acylglycerophosphoglycerol, n-C18:1) (periplasm)
   1-Acyl-sn-glycero-3-phosphoglycerol (n-C18:1) + H2O -> Glycerophosphoglycerol + H+ + Octadecenoate (n-C18:1)  (periplasm)
   Genes: WP_019864594.1

121. Phospholipase A1 (phosphatidate, n-C12:0) (periplasm), EC 3.1.1.32
   H2O + 1,2-didodecanoyl-sn-glycerol 3-phosphate -> 2-dodecanoyl-sn-glycerol 3-phosphate + Dodecanoate (n-C12:0)  (periplasm)

122. Phospholipase A1 (phosphatidate, n-C14:0) (periplasm), EC 3.1.1.32
   H2O + 1,2-ditetradecanoyl-sn-glycerol 3-phosphate -> 2-tetradecanoyl-sn-glycerol 3-phosphate + Tetradecanoate (n-C14:0)  (periplasm)

123. Phospholipase A1 (phosphatidate, n-C14:1) (periplasm), EC 3.1.1.32
   H2O + 1,2-ditetradec-7-enoyl-sn-glycerol 3-phosphate -> 2-tetradec-7-enoyl-sn-glycerol 3-phosphate + Tetradecenoate (n-C14:1)  (periplasm)

124. Phospholipase A1 (phosphatidate, n-C16:0) (periplasm), EC 3.1.1.32
   H2O + 1,2-dihexadecanoyl-sn-glycerol 3-phosphate -> 2-hexadecanoyl-sn-glycerol 3-phosphate + Hexadecanoate (n-C16:0)  (periplasm)

125. Phospholipase A1 (phosphatidate, n-C16:1) (periplasm)
   H2O + 1,2-dihexadec-9-enoyl-sn-glycerol 3-phosphate -> 2-hexadec-9-enoyl-sn-glycerol 3-phosphate + Hexadecenoate (n-C16:1)  (periplasm)

126. Phospholipase A1 (phosphatidate, n-C18:0) (periplasm), EC 3.1.1.32
   H2O + 1,2-dioctadecanoyl-sn-glycerol 3-phosphate -> 2-octadecanoyl-sn-glycerol 3-phosphate + Octadecanoate (n-C18:0)  (periplasm)

127. Phospholipase A1 (phosphatidate, n-C18:1) (periplasm)
   H2O + 1,2-dioctadec-11-enoyl-sn-glycerol 3-phosphate -> 2-octadec-11-enoyl-sn-glycerol 3-phosphate + Octadecenoate (n-C18:1)  (periplasm)

128. Phospholipase A1 (phosphatidylethanolamine, n-C12:0) (periplasm)
   H2O + Phosphatidylethanolamine (didodecanoyl, n-C12:0) -> 2-Acyl-sn-glycero-3-phosphoethanolamine (n-C12:0) + Dodecanoate (n-C12:0) + H+  (periplasm)

129. Phospholipase A1 (phosphatidylethanolamine, n-C14:0) (periplasm)
   H2O + Phosphatidylethanolamine (ditetradecanoyl, n-C14:0) -> 2-Acyl-sn-glycero-3-phosphoethanolamine (n-C14:0) + H+ + Tetradecanoate (n-C14:0)  (periplasm)

130. Phospholipase A1 (phosphatidylethanolamine, n-C14:1) (periplasm)
   H2O + Phosphatidylethanolamine (ditetradec-7-enoyl, n-C14:1) -> 2-Acyl-sn-glycero-3-phosphoethanolamine (n-C14:1) + H+ + Tetradecenoate (n-C14:1)  (periplasm)

131. Phospholipase A1 (phosphatidylethanolamine, n-C16:0) (periplasm), EC 3.1.1.32
   H2O + Phosphatidylethanolamine (dihexadecanoyl, n-C16:0) -> 2-Acyl-sn-glycero-3-phosphoethanolamine (n-C16:0) + H+ + Hexadecanoate (n-C16:0)  (periplasm)

132. Phospholipase A1 (phosphatidylethanolamine, n-C16:1) (periplasm)
   H2O + Phosphatidylethanolamine (dihexadec-9enoyl, n-C16:1) -> 2-Acyl-sn-glycero-3-phosphoethanolamine (n-C16:1) + H+ + Hexadecenoate (n-C16:1)  (periplasm)

133. Phospholipase A1 (phosphatidylethanolamine, n-C18:0) (periplasm), EC 3.1.1.32
   H2O + Phosphatidylethanolamine (dioctadecanoyl, n-C18:0) -> 2-Acyl-sn-glycero-3-phosphoethanolamine (n-C18:0) + H+ + Octadecanoate (n-C18:0)  (periplasm)

134. Phospholipase A1 (phosphatidylethanolamine, n-C18:1) (periplasm)
   H2O + Phosphatidylethanolamine (dioctadec-11-enoyl, n-C18:1) -> 2-Acyl-sn-glycero-3-phosphoethanolamine (n-C18:1) + H+ + Octadecenoate (n-C18:1)  (periplasm)

135. Phospholipase A1 (phosphatidylglycerol, n-C14:0) (periplasm)
   H2O + Phosphatidylglycerol (ditetradecanoyl, n-C14:0) -> 2-Acyl-sn-glycero-3-phosphoglycerol (n-C14:0) + H+ + Tetradecanoate (n-C14:0)  (periplasm)

136. Phospholipase A1 (phosphatidylglycerol, n-C14:1) (periplasm)
   H2O + Phosphatidylglycerol (ditetradec-7-enoyl, n-C14:1) -> 2-Acyl-sn-glycero-3-phosphoglycerol (n-C14:1) + H+ + Tetradecenoate (n-C14:1)  (periplasm)

Genes: WP_019867348.1, WP_040572757.1, WP_019864610.1, WP_019866000.1, WP_019866377.1, WP_019867179.1, WP_029151423.1, WP_019866936.1, WP_019866775.1, WP_029151577.1, WP_019866912.1, WP_019865863.1, WP_019864594.1, WP_019867525.1, WP_019865315.1, WP_019865746.1, WP_019866658.1, WP_019865111.1, WP_029151783.1